# Cell cycle organisation > organellar DNA replication > DNA gyrase complex > subunit B

Organism: Lotus japonicus
Source: MapMan bin assignment (PLAZA 5.0)

Genes assigned to this bin (1):
- Lj1g0011822

Identifier: 13.5.3.2
Parent bin: Cell cycle organisation > organellar DNA replication > DNA gyrase complex
